Organism: Paenibacillus methanolicus. Proteins placed by automatic annotation (unreviewed entries).

Sub-pathway: N(2)-acetyl-L-ornithine from L-glutamate
Step 1 of 4: amino-acid N-acetyltransferase (EC 2.3.1.1); glutamate N-acetyltransferase (EC 2.3.1.35). Genes: argJ (BCM02_104433, A0A5S5CB67)
  L-glutamate + acetyl-CoA = N-acetyl-L-glutamate + CoA + H(+) [RHEA:24292]
  N(2)-acetyl-L-ornithine + L-glutamate = N-acetyl-L-glutamate + L-ornithine [RHEA:15349]
Step 2 of 4: acetylglutamate kinase (EC 2.7.2.8). Genes: argB (BCM02_104434, A0A5S5CCN2)
  N-acetyl-L-glutamate + ATP = N-acetyl-L-glutamyl 5-phosphate + ADP [RHEA:14629]
Step 3 of 4: N-acetyl-gamma-glutamyl-phosphate reductase (EC 1.2.1.38). Genes: argC (BCM02_104432, A0A5S5C8L6), argC (BCM02_101150, A0A5S5CJX4)
  N-acetyl-L-glutamate 5-semialdehyde + phosphate + NADP(+) = N-acetyl-L-glutamyl 5-phosphate + NADPH + H(+) [RHEA:21588]
Step 4 of 4: acetylornithine transaminase (EC 2.6.1.11). Genes: argD (BCM02_104435, A0A5S5C8T5)
  N(2)-acetyl-L-ornithine + 2-oxoglutarate = N-acetyl-L-glutamate 5-semialdehyde + L-glutamate [RHEA:18049]

Sub-pathway: carbamoyl phosphate from bicarbonate
Step 1 of 1: carbamoyl-phosphate synthase (glutamine-hydrolyzing) (EC 6.3.5.5). Genes: carA (BCM02_102501, A0A5S5CFJ3)
  hydrogencarbonate + L-glutamine + 2 ATP + H2O = carbamoyl phosphate + L-glutamate + 2 ADP + phosphate + 2 H(+) [RHEA:18633]
  L-glutamine + H2O = L-glutamate + NH4(+) [RHEA:15889]
Step 1 of 1: carbamoyl-phosphate synthase (glutamine-hydrolyzing) (EC 6.3.5.5); carbamoyl-phosphate synthase (ammonia) (EC 6.3.4.16). Genes: carB (BCM02_102500, A0A5S5CGX1)
  hydrogencarbonate + L-glutamine + 2 ATP + H2O = carbamoyl phosphate + L-glutamate + 2 ADP + phosphate + 2 H(+) [RHEA:18633]
  hydrogencarbonate + NH4(+) + 2 ATP = carbamoyl phosphate + 2 ADP + phosphate + 2 H(+) [RHEA:18029]

Sub-pathway: L-arginine from L-ornithine and carbamoyl phosphate
Step 2 of 3: argininosuccinate synthase (EC 6.3.4.5). Genes: argG (BCM02_104437, A0A5S5CBN4)
  L-citrulline + L-aspartate + ATP = 2-(N(omega)-L-arginino)succinate + AMP + diphosphate + H(+) [RHEA:10932]
Step 3 of 3: argininosuccinate lyase (EC 4.3.2.1). Genes: argH (BCM02_104438, A0A5S5C8Y3)
  2-(N(omega)-L-arginino)succinate = fumarate + L-arginine [RHEA:24020]

Not placed at a step:
Other members. Genes: argR (BCM02_102422, A0A5S5CHZ9)

Pathway: L-arginine biosynthesis (amino-acid biosynthesis) in Paenibacillus methanolicus.
